Clusters of the STRING functional association network
Organism: Clostridium butyricum

Mixed, incl. Phosphotransferase system, EIIB, and CAT RNA binding domain: ALP88790.1, ALP88792.1, ptsP, ALP89129.1, ALP89130.1, licT, ALP90025.1, ALP90034.1, ALP91117.1, ALP91118.1, ptbA, ALR90277.1, ALR90502.1, ALR90548.1, treP, treC
Phosphotransferase system, EIIB: ALP88790.1, ALP88792.1, ALP90025.1, ALP91117.1, ALR90502.1
Glucose permease domain IIB, and Endonuclease/Exonuclease/phosphatase family: ALP89129.1, ALP89130.1, ptbA, ALR90277.1, ALR90548.1
Amino sugar metabolic process, and YhcH/YjgK/YiaL: glmU, glmM, glmS, nagA, nagA-2, ALP89723.1, nagE, ALP91473.1, nanE, nanE-2, nanA, ALP91608.1, ALP91609.1, ALP91610.1, nagB
N-acetylglucosamine-6-phosphate deacetylase, and N-acetylneuraminate metabolic process: nagA, nagA-2, nagE, nanE, nagB
Mixed, incl. YhcH/YjgK/YiaL, and N-acetylneuraminate metabolic process: ALP89723.1, ALP91473.1, nanE-2, nanA, ALP91608.1, ALP91609.1, ALP91610.1
DeoR C terminal sensor domain, and Lactose metabolic process: ALP89137.1, ALP89138.1, ALP89139.1, ALP89140.1, ALP89141.1, ALP89142.1, pfkB, ALP89601.1, ALP90492.1, ALP90508.1, ALP90605.1, ALP90714.1, pfkB-2, ALP90716.1, ALP91289.1, ALP91562.1, ALR90488.1, ALR90493.1
DeoR C terminal sensor domain, and Lactose metabolism: ALP89137.1, pfkB, ALP89601.1, ALP90492.1, ALP90605.1, ALP90714.1, pfkB-2, ALP90716.1, ALP91289.1, ALP91562.1, ALR90493.1
Lactose metabolism, and Hexose transmembrane transport: ALP89137.1, pfkB, ALP90714.1, pfkB-2, ALP90716.1, ALR90493.1
galactose-6-phosphate isomerase activity, and Organic hydroxy compound transport: ALP89138.1, ALP89139.1, ALP89140.1, ALP89141.1, ALP89142.1
Mixed, incl. RNA polymerase, and ATP-dependent helicase, C-terminal: ALP88703.1, rpoC, rpoA, ALP89327.1, rpoZ, ALP90555.1, ALP90647.1, ALP90733.1, ATN24_17320, ALR90345.1, ALR90669.1
Mixed, incl. Galactose metabolic process, and Aldose 1-epimerase: ALP89145.1, ALP89660.1, ALP91320.1, ALP91321.1, ALP91325.1, ALP91349.1, galK, galE, galT, ALP91355.1, ALP91375.1, ATN24_15375, ALP91474.1, galU, galE-2, galU-2, ALR90175.1
Galactose metabolism, and UDP-glucose 4-epimerase: galK, galE, galT, galE-2, galU-2
Sphingolipid metabolism, and Beta-galactosidase: ALP91320.1, ALP91321.1, ALP91349.1, ATN24_15375, ALR90175.1
RNA polymerase, and SNF2, N-terminal: rpoC, rpoA, rpoZ, ALP90555.1, ALP90733.1
Starch and sucrose metabolism: ALP88829.1, ALP88831.1, ALP88832.1, ALP88833.1, ALP89181.1, ALP89182.1, ALP89183.1, ALP89184.1, ALP89185.1, ALP89186.1, ALP89252.1, ALP91116.1, ALP91455.1, ALP91565.1, ALP91566.1, ALP91567.1, ALP91573.1, ALP91574.1, ALP91575.1, ALP91576.1, ALP91587.1, ALP91598.1, ALP91603.1, ALP91604.1, ALR90347.1, ALR90662.1, ALR90663.1, ALR90664.1, ALR90665.1, ALR90742.1, ALR90743.1, ALR90744.1, ALR90745.1
Starch and sucrose metabolism: ALP88829.1, ALP88831.1, ALP88832.1, ALP88833.1, ALP89252.1, ALP91116.1, ALP91455.1, ALP91565.1, ALP91566.1, ALP91567.1, ALP91573.1, ALP91574.1, ALP91575.1, ALP91576.1, ALP91587.1, ALP91598.1, ALP91603.1, ALP91604.1, ALR90347.1, ALR90662.1, ALR90663.1, ALR90664.1, ALR90665.1, ALR90742.1, ALR90743.1, ALR90744.1, ALR90745.1
Starch and sucrose metabolism: ALP88829.1, ALP88831.1, ALP88832.1, ALP88833.1, ALP89252.1, ALP91455.1, ALP91565.1, ALP91566.1, ALP91567.1, ALP91573.1, ALP91574.1, ALP91575.1, ALP91576.1, ALP91603.1, ALR90662.1, ALR90663.1, ALR90664.1, ALR90665.1, ALR90742.1, ALR90743.1, ALR90744.1, ALR90745.1
Mixed, incl. Phosphotransferase system, EIIB component, type 3, and Phosphotransferase system, EIIC component, type 3: ALR90662.1, ALR90663.1, ALR90664.1, ALR90665.1, ALR90742.1, ALR90743.1, ALR90744.1, ALR90745.1
Mixed, incl. Phosphotransferase system, EIIC component, type 3, and Glycosyl hydrolases family 1, N-terminal conserved site: ALP91565.1, ALP91566.1, ALP91567.1, ALP91573.1, ALP91574.1, ALP91575.1, ALP91576.1, ALP91603.1
Mixed, incl. 6-phospho-N-acetylmuramidase, and N-acetylglucosamine kinase activity: ALP89182.1, ALP89183.1, ALP89184.1, ALP89185.1, ALP89186.1
Import into cell, and Histidine kinase: ALP88803.1, ALP88804.1, ALP88805.1, ALP88806.1, ALP89233.1, ALP89234.1, ALP91794.1, ALP89236.1, ALP89237.1, manA, ALR90390.1, ALR90391.1, ALR90397.1, ALR90398.1, ALR90399.1, ALR90400.1, ALR90720.1, ALR90721.1, ALR90722.1, ALR90723.1, ALR90724.1, ALR90725.1, ALR90726.1, ALR90727.1, ALR90728.1
Mixed, incl. D-glucosamine PTS permease activity, and PTS system sorbose subfamily IIB component: ALP88803.1, ALP88804.1, ALP88805.1, ALP88806.1, ALP89233.1, ALP89234.1, ALP91794.1, ALP89236.1, ALP89237.1, manA, ALR90397.1, ALR90398.1, ALR90399.1, ALR90400.1
Galactose metabolism: ALP88803.1, ALP88804.1, ALP88805.1, ALP88806.1, ALP89233.1, ALP89234.1, ALP91794.1, ALP89237.1
Fructose and mannose metabolism: manA, ALR90397.1, ALR90398.1, ALR90399.1, ALR90400.1
Mixed, incl. Histidine kinase, and Periplasmic binding protein: ALR90721.1, ALR90722.1, ALR90723.1, ALR90724.1, ALR90725.1, ALR90726.1, ALR90727.1, ALR90728.1
Mixed, incl. Pentose and glucuronate interconversions, and Ascorbate and aldarate metabolism: ALP88800.1, ALP88801.1, ALP88807.1, kduI, ALP90103.1, ALP90718.1, ALP90719.1, ALP90720.1, ALP91849.1, ALP90721.1, kduD, ALP90724.1, uxaB, ALP90726.1, ALP90727.1, uxaC, ALP90944.1, ALP91067.1, ALP91068.1, ALP91282.1, araD, ALP91284.1, ALP91285.1, ALP91286.1, ALP91287.1, ALP91288.1, ALP91369.1, araD-2, ALP91373.1, ALP91374.1, ATN24_17765, xylB, ALR90432.1, ALR90433.1, ALR90599.1, ALR90600.1
Mixed, incl. Pentose and glucuronate interconversions, and KDPG/KHG aldolase: ALP88800.1, ALP88801.1, ALP88807.1, kduI, ALP90718.1, ALP90719.1, ALP90720.1, ALP91849.1, ALP90721.1, kduD, ALP90724.1, uxaB, ALP90726.1, ALP90727.1, uxaC, ALP91067.1, ALP91068.1, ATN24_17765, ALR90599.1, ALR90600.1
Mixed, incl. Pentose and glucuronate interconversions, and KDPG/KHG aldolase: ALP88800.1, ALP88801.1, ALP88807.1, kduI, kduD, ALP90724.1, uxaB, ALP90726.1, ALP90727.1, uxaC, ALP91067.1, ALP91068.1, ALR90599.1, ALR90600.1
Mixed, incl. KDPG/KHG aldolase, and Uronic acid metabolic process: ALP90724.1, uxaB, ALP90726.1, ALP90727.1, uxaC, ALP91067.1, ALP91068.1
Mixed, incl. Glycosyl Hydrolase Family 88, and Glycoprotein metabolic process: ALP88800.1, ALP88801.1, ALP88807.1, kduI, kduD
Mixed, incl. Pectin lyase fold, and LUD domain: ALP90718.1, ALP90719.1, ALP90720.1, ALP91849.1, ALP90721.1, ATN24_17765
Ascorbate and aldarate metabolism, and L-arabinose isomerase activity: ALP90103.1, ALP90944.1, ALP91282.1, araD, ALP91284.1, ALP91285.1, ALP91286.1, ALP91287.1, ALP91288.1, ALP91369.1, araD-2, ALP91373.1, ALP91374.1, xylB, ALR90432.1, ALR90433.1
Class II aldolase/adducin N-terminal, and Carbohydrate kinase, FGGY: ALP90103.1, ALP90944.1, xylB, ALR90432.1, ALR90433.1
Ascorbate and aldarate metabolism: ALP91284.1, ALP91285.1, ALP91286.1, ALP91287.1, ALP91288.1
Helix-turn-helix domain, rpiR family, and N-acetylmuramic acid metabolic process: ALP90374.1, ALP90854.1, ALP91486.1, ALP91569.1, ALP91577.1, ALP91611.1, ALR90274.1, ALR90275.1, ALR90327.1, ALR90389.1, ALR90492.1, ALR90500.1, ALR90529.1, ALR90578.1, ALR90656.1, ALR90657.1, ALR90658.1, anmK, ALR90659.1, ALR90660.1, ALR90661.1, murQ
Helix-turn-helix domain, rpiR family: ALP90854.1, ALP91486.1, ALP91569.1, ALP91577.1, ALP91611.1, ALR90274.1, ALR90275.1, ALR90327.1, ALR90389.1, ALR90492.1, ALR90529.1, ALR90578.1
Helix-turn-helix domain, rpiR family: ALP90854.1, ALP91569.1, ALP91577.1, ALP91611.1, ALR90492.1, ALR90529.1
RpiR-like, SIS domain: ALP91486.1, ALR90274.1, ALR90275.1, ALR90327.1, ALR90578.1
Mixed, incl. N-acetylmuramic acid metabolic process, and Peptidase family S66: ALP90374.1, ALR90657.1, ALR90658.1, anmK, ALR90659.1, murQ
